Organism: Oryza sativa Kitaake
Source: MapMan bin assignment (PLAZA 5.0)

Genes assigned to this bin (4):
OsKitaake02g251400, OsKitaake02g380700, OsKitaake04g194400, OsKitaake10g128600

MapMan bin: Cell wall organisation > cutin and suberin > cuticular lipid formation > alkane-forming pathway > CER1-CER3 alkane-forming complex > aldehyde decarbonylase component CER1
Identifier: 21.9.1.7.1.1
Parent bin: Cell wall organisation > cutin and suberin > cuticular lipid formation > alkane-forming pathway > CER1-CER3 alkane-forming complex
